Organism: Desulfoluna spongiiphila. Proteins placed by automatic annotation (unreviewed entries).

Sub-pathway: sulfite from sulfate
Step 2 of 3: adenylyl-sulfate kinase (EC 2.7.1.25). Genes: cysC (SAMN05216233_102177, A0A1G5BSV7), cysC (SAMN05216233_11664, A0A1G5HXP8), cysC (SAMN05216233_1191, A0A1G5IC64)
  adenosine 5'-phosphosulfate + ATP = 3'-phosphoadenylyl sulfate + ADP + H(+) [RHEA:24152]

Pathway: hydrogen sulfide biosynthesis (sulfur metabolism) in Desulfoluna spongiiphila.
